Pathway: Atrazine degradation - Pseudomonas benzopyrenica
KEGG pathway pben00791
Organism: Pseudomonas benzopyrenica (Prokaryotes > Bacteria > other Gammaproteobacteria > Pseudomonas)
The steps and any description are KEGG's general ones. This genome's genes are matched to them by orthology.
Only part of this genome's gene assignments is listed here.
Class: Metabolism > Xenobiotics biodegradation and metabolism

[Reactions]
* Urea => CO2. Urea + H2O <=> CO2 + 2 Ammonia (R00131, EC 3.5.1.5). Catalysed by urease subunit alpha: ureC (V6W80_20365); urease subunit beta: V6W80_20360; urease subunit gamma: ureA (V6W80_20350).
* Urea => HCO3-. Urea + 2 H2O <=> HCO3- + 2 Ammonia (R13420, EC 3.5.1.5). Catalysed by urease subunit alpha: ureC; urease subunit beta: V6W80_20360; urease subunit gamma: ureA.
